Starch and sucrose metabolism in Lelliottia amnigena
Subsystem of Lelliottia_amnigena_S43_bc43_testmultiplegenomes (TheMEMOLab/SalmonMicrobialGenomeAtlas_SMGA), a genome-scale metabolic model of Lelliottia amnigena. It holds 14 reactions and 54 genes.
The model file names no subsystems; reactions are grouped by the subsystem or pathway that their identifiers have in BiGG, VMH, KEGG or MetaCyc, so a group may be only a fragment of its pathway.

- H2O + Cellobiose => 2 D-Glucose in the cytosol. cellobiose glucohydrolase (EC 3.2.1.21, 3.2.1.74), encoded by (Lelliottia_amnigena_S43_bc43__testmultiplegenomes.RAST.CDS.1200 or Lelliottia_amnigena_S43_bc43__testmultiplegenomes.RAST.CDS.1199 or Lelliottia_amnigena_S43_bc43__testmultiplegenomes.RAST.CDS.1198) or (Lelliottia_amnigena_S43_bc43__testmultiplegenomes.RAST.CDS.3344 or Lelliottia_amnigena_S43_bc43__testmultiplegenomes.RAST.CDS.3343 or Lelliottia_amnigena_S43_bc43__testmultiplegenomes.RAST.CDS.3342 or Lelliottia_amnigena_S43_bc43__testmultiplegenomes.RAST.CDS.3345).
- H2O + Trehalose <=> 2 D-Glucose in the cytosol. alpha alpha trehalose glucohydrolase (EC 3.2.1.28), encoded by (Lelliottia_amnigena_S43_bc43__testmultiplegenomes.RAST.CDS.4663 or Lelliottia_amnigena_S43_bc43__testmultiplegenomes.RAST.CDS.4664 or Lelliottia_amnigena_S43_bc43__testmultiplegenomes.RAST.CDS.4662) or (Lelliottia_amnigena_S43_bc43__testmultiplegenomes.RAST.CDS.2361 or Lelliottia_amnigena_S43_bc43__testmultiplegenomes.RAST.CDS.4662 or Lelliottia_amnigena_S43_bc43__testmultiplegenomes.RAST.CDS.2362 or Lelliottia_amnigena_S43_bc43__testmultiplegenomes.RAST.CDS.4663 or Lelliottia_amnigena_S43_bc43__testmultiplegenomes.RAST.CDS.2363 or Lelliottia_amnigena_S43_bc43__testmultiplegenomes.RAST.CDS.2360 or Lelliottia_amnigena_S43_bc43__testmultiplegenomes.RAST.CDS.4664).
- H2O + Alpha,alpha'-Trehalose 6-phosphate <=> D-Glucose + D-Glucose 6-phosphate in the cytosol. alpha alpha Trehalose 6 phosphate phosphoglucohydrolase (EC 3.2.1.122, 3.2.1.93), encoded by Lelliottia_amnigena_S43_bc43__testmultiplegenomes.RAST.CDS.5321 or Lelliottia_amnigena_S43_bc43__testmultiplegenomes.RAST.CDS.5323 or Lelliottia_amnigena_S43_bc43__testmultiplegenomes.RAST.CDS.5322 or Lelliottia_amnigena_S43_bc43__testmultiplegenomes.RAST.CDS.5324 or Lelliottia_amnigena_S43_bc43__testmultiplegenomes.RAST.CDS.5320.
- H2O + Sucrose 6-phosphate <=> D-Glucose 6-phosphate + D-Fructose in the cytosol. Sucrose 6 phosphate fructohydrolase (EC 3.2.1.26), encoded by Lelliottia_amnigena_S43_bc43__testmultiplegenomes.RAST.CDS.1684 or Lelliottia_amnigena_S43_bc43__testmultiplegenomes.RAST.CDS.1685 or Lelliottia_amnigena_S43_bc43__testmultiplegenomes.RAST.CDS.1683 or Lelliottia_amnigena_S43_bc43__testmultiplegenomes.RAST.CDS.1686.
- Phosphate + Maltose <=> D-Glucose + Beta D Glucose 1 phosphate in the cytosol. Maltose phosphate 1 beta D glucosyltransferase (EC 2.4.1.8), encoded by Lelliottia_amnigena_S43_bc43__testmultiplegenomes.RAST.CDS.4507 or Lelliottia_amnigena_S43_bc43__testmultiplegenomes.RAST.CDS.4506 or Lelliottia_amnigena_S43_bc43__testmultiplegenomes.RAST.CDS.4509 or Lelliottia_amnigena_S43_bc43__testmultiplegenomes.RAST.CDS.4508 or Lelliottia_amnigena_S43_bc43__testmultiplegenomes.RAST.CDS.4510.
- H2O + Maltotriose <=> D-Glucose + Maltose in the cytosol. Maltodextrin glucosidase maltotriose (EC 2.4.1.8, 3.2.1.20), encoded by Lelliottia_amnigena_S43_bc43__testmultiplegenomes.RAST.CDS.6065 or Lelliottia_amnigena_S43_bc43__testmultiplegenomes.RAST.CDS.6063.
- Maltose + Maltotriose <=> D-Glucose + Maltotetraose in the cytosol. Amylomaltase maltotriose (EC 2.4.1.25, 2.4.1.8, 3.2.1.20), encoded by Lelliottia_amnigena_S43_bc43__testmultiplegenomes.RAST.CDS.4483 or Lelliottia_amnigena_S43_bc43__testmultiplegenomes.RAST.CDS.4482 or Lelliottia_amnigena_S43_bc43__testmultiplegenomes.RAST.CDS.4481 or Lelliottia_amnigena_S43_bc43__testmultiplegenomes.RAST.CDS.4480 or Lelliottia_amnigena_S43_bc43__testmultiplegenomes.RAST.CDS.4484.
- Maltose + Maltotetraose <=> D-Glucose + Maltopentaose in the cytosol. Amylomaltase maltotetraose (EC 2.4.1.25, 2.4.1.8, 3.2.1.20), encoded by Lelliottia_amnigena_S43_bc43__testmultiplegenomes.RAST.CDS.4483 or Lelliottia_amnigena_S43_bc43__testmultiplegenomes.RAST.CDS.4484 or Lelliottia_amnigena_S43_bc43__testmultiplegenomes.RAST.CDS.4480 or Lelliottia_amnigena_S43_bc43__testmultiplegenomes.RAST.CDS.4481 or Lelliottia_amnigena_S43_bc43__testmultiplegenomes.RAST.CDS.4482.
- Maltose + Maltopentaose <=> D-Glucose + Maltohexaose in the cytosol. Amylomaltase maltopentaose (EC 2.4.1.25, 2.4.1.8, 3.2.1.20), encoded by Lelliottia_amnigena_S43_bc43__testmultiplegenomes.RAST.CDS.4484 or Lelliottia_amnigena_S43_bc43__testmultiplegenomes.RAST.CDS.4480 or Lelliottia_amnigena_S43_bc43__testmultiplegenomes.RAST.CDS.4481 or Lelliottia_amnigena_S43_bc43__testmultiplegenomes.RAST.CDS.4482 or Lelliottia_amnigena_S43_bc43__testmultiplegenomes.RAST.CDS.4483.
- H2O + Maltose => 2 D-Glucose in the cytosol. maltose glucohydrolase (EC 3.2.1.20), encoded by (Lelliottia_amnigena_S43_bc43__testmultiplegenomes.RAST.CDS.6065 or Lelliottia_amnigena_S43_bc43__testmultiplegenomes.RAST.CDS.6063) or (Lelliottia_amnigena_S43_bc43__testmultiplegenomes.RAST.CDS.6808 or Lelliottia_amnigena_S43_bc43__testmultiplegenomes.RAST.CDS.6809 or Lelliottia_amnigena_S43_bc43__testmultiplegenomes.RAST.CDS.6813 or Lelliottia_amnigena_S43_bc43__testmultiplegenomes.RAST.CDS.6811 or Lelliottia_amnigena_S43_bc43__testmultiplegenomes.RAST.CDS.6812 or Lelliottia_amnigena_S43_bc43__testmultiplegenomes.RAST.CDS.6815 or Lelliottia_amnigena_S43_bc43__testmultiplegenomes.RAST.CDS.6814 or Lelliottia_amnigena_S43_bc43__testmultiplegenomes.RAST.CDS.6810 or Lelliottia_amnigena_S43_bc43__testmultiplegenomes.RAST.CDS.6807).
- H2O + Maltose 6'-phosphate => D-Glucose + D-Glucose 6-phosphate in the cytosol. Maltose 6 phosphate 6 phosphoglucohydrolase (EC 3.2.1.122), encoded by Lelliottia_amnigena_S43_bc43__testmultiplegenomes.RAST.CDS.5132 or Lelliottia_amnigena_S43_bc43__testmultiplegenomes.RAST.CDS.2779.
- ATP + D-Glucose 1-phosphate => Diphosphate + ADPglucose in the cytosol. ATP alpha D glucose 1 phosphate adenylyltransferase (EC 2.7.7.27), encoded by Lelliottia_amnigena_S43_bc43__testmultiplegenomes.RAST.CDS.4515 or Lelliottia_amnigena_S43_bc43__testmultiplegenomes.RAST.CDS.4514 or Lelliottia_amnigena_S43_bc43__testmultiplegenomes.RAST.CDS.4512 or Lelliottia_amnigena_S43_bc43__testmultiplegenomes.RAST.CDS.4513.
- Beta D glucose 6 phosphate => Beta D Glucose 1 phosphate in the cytosol. beta D Glucose 1 phosphate 1 6 phosphomutase (EC 5.4.2.6), encoded by Lelliottia_amnigena_S43_bc43__testmultiplegenomes.RAST.CDS.2010 or Lelliottia_amnigena_S43_bc43__testmultiplegenomes.RAST.CDS.2011.
- H2O + Alpha,alpha'-Trehalose 6-phosphate => Phosphate + Trehalose in the cytosol. Trehalose 6 phosphate phosphohydrolase (EC 3.1.3.12), encoded by Lelliottia_amnigena_S43_bc43__testmultiplegenomes.RAST.CDS.640 or Lelliottia_amnigena_S43_bc43__testmultiplegenomes.RAST.CDS.639.